Organism: Streptomyces griseoloalbus. Proteins placed by automatic annotation (unreviewed entries).

Sub-pathway: XMP from IMP
Step 1 of 1: IMP dehydrogenase (EC 1.1.1.205). Genes: guaB (FHS32_000902, A0A7W8F7G4)
  IMP + NAD(+) + H2O = XMP + NADH + H(+) [RHEA:11708]

Pathway: XMP biosynthesis via de novo pathway (purine metabolism) in Streptomyces griseoloalbus.
